One subsystem of AGORA2 Paraclostridium bifermentans SU1074NT, a genome-scale metabolic model of Paraclostridium bifermentans SU1074NT, version 2.01: 17 reactions and 25 genes.
Reactions are grouped by the subsystem they have in other AGORA2 strains.

1. 5-Aminopentanoate:lipoate oxidoreductase (cyclizing), EC 1.4.1.12, 1.21.4.1
   5-Aminopentanoate + Lipoate ⇌ dihydrolipoate + H+ + D-proline  (cytoplasm)
   Genes: Paraclostridium_bifermentans_SU1074NT__.RAST.CDS.2666 or Paraclostridium_bifermentans_SU1074NT__.RAST.CDS.2667 or Paraclostridium_bifermentans_SU1074NT__.RAST.CDS.2669 or Paraclostridium_bifermentans_SU1074NT__.RAST.CDS.2664 or Paraclostridium_bifermentans_SU1074NT__.RAST.CDS.2665 or Paraclostridium_bifermentans_SU1074NT__.RAST.CDS.2664 or Paraclostridium_bifermentans_SU1074NT__.RAST.CDS.2665 or Paraclostridium_bifermentans_SU1074NT__.RAST.CDS.2669

2. proline racemase, EC 5.1.1.4
   L-proline ⇌ D-proline  (cytoplasm)
   Genes: Paraclostridium_bifermentans_SU1074NT__.RAST.CDS.2663

3. 5-deoxyadenosine nuclosidase
   5-Deoxyadenosine + H2O → 5-deoxyribose + Adenine  (cytoplasm)

4. Adenosylmethionine Decarboxylase, EC 4.1.1.50
   S-Adenosyl-L-methionine + H+ → S-Adenosylmethioninamine + CO2  (cytoplasm)
   Genes: Paraclostridium_bifermentans_SU1074NT__.RAST.CDS.1263

5. allophanate hydrolase, EC 3.5.1.54
   Allophanate + H2O + 3 H+ → 2 CO2 + 2 Ammonium  (cytoplasm)
   Genes: Paraclostridium_bifermentans_SU1074NT__.RAST.CDS.1819 and Paraclostridium_bifermentans_SU1074NT__.RAST.CDS.1818

6. Arginine deiminase, EC 3.5.3.6
   L-arginine + H2O → L-citrulline + Ammonium  (cytoplasm)
   Genes: Paraclostridium_bifermentans_SU1074NT__.RAST.CDS.1146

7. arginine decarboxylase, EC 4.1.1.19
   L-arginine + H+ → agmatinium(2+) + CO2  (cytoplasm)
   Genes: Paraclostridium_bifermentans_SU1074NT__.RAST.CDS.1264

8. agmatinase, EC 3.5.3.11
   agmatinium(2+) + H2O → Putrescine + Urea  (cytoplasm)
   Genes: Paraclostridium_bifermentans_SU1074NT__.RAST.CDS.1261

9. Carbamate kinase, EC 2.7.2.2
   ATP + CO2 + Ammonium ⇌ ADP + Carbamoyl phosphate + 2 H+  (cytoplasm)
   Genes: Paraclostridium_bifermentans_SU1074NT__.RAST.CDS.1144

10. L-Erythro-4-Hydroxyglutamate:2-Oxoglutarate Aminotransferase, EC 2.6.1.1
   2-Oxoglutarate + erythro-4-hydroxy-L-glutamate(1-) → 4-hydroxy-2-oxoglutarate(2-) + L-glutamate  (cytoplasm)
   Genes: Paraclostridium_bifermentans_SU1074NT__.RAST.CDS.1967 or Paraclostridium_bifermentans_SU1074NT__.RAST.CDS.767 or Paraclostridium_bifermentans_SU1074NT__.RAST.CDS.1141 or Paraclostridium_bifermentans_SU1074NT__.RAST.CDS.1798 or Paraclostridium_bifermentans_SU1074NT__.RAST.CDS.1187 or Paraclostridium_bifermentans_SU1074NT__.RAST.CDS.2199 or Paraclostridium_bifermentans_SU1074NT__.RAST.CDS.2472

11. methylthioadenosine nucleosidase, EC 3.2.2.16
   5-Methylthioadenosine + H2O → 5-Methylthio-D-ribose + Adenine  (cytoplasm)
   Genes: (Paraclostridium_bifermentans_SU1074NT__.RAST.CDS.495 or Paraclostridium_bifermentans_SU1074NT__.RAST.CDS.2088) and (Paraclostridium_bifermentans_SU1074NT__.RAST.CDS.2088 or Paraclostridium_bifermentans_SU1074NT__.RAST.CDS.495)

12. ornithine cyclodeaminase, EC 4.3.1.12
   Ornithine → Ammonium + L-proline  (cytoplasm)
   Genes: Paraclostridium_bifermentans_SU1074NT__.RAST.CDS.537

13. L-ProlineNADP+ 5-oxidoreductase, EC 1.5.1.2
   NADP+ + L-proline ⇌ 1-Pyrroline-5-carboxylate + 2 H+ + NADPH  (cytoplasm)
   Genes: Paraclostridium_bifermentans_SU1074NT__.RAST.CDS.1050 or Paraclostridium_bifermentans_SU1074NT__.RAST.CDS.908

14. L-ProlineNAD+ 5-Oxidoreductase, EC 1.5.1.2, 1.5.99.8
   NAD+ + L-proline → 1-Pyrroline-5-carboxylate + 2 H+ + NADH  (cytoplasm)
   Genes: Paraclostridium_bifermentans_SU1074NT__.RAST.CDS.908 or Paraclostridium_bifermentans_SU1074NT__.RAST.CDS.1050

15. Proline Dehydrogenase, EC 1.5.-.-, 1.5.99.8
   FAD + L-proline → 1-Pyrroline-5-carboxylate + FADH2 + H+  (cytoplasm)

16. ornithine transaminase, EC 2.6.1.13
   2-Oxoglutarate + Ornithine → L-Glutamate 5-semialdehyde + L-glutamate  (cytoplasm)

17. Proline dehydrogenase (trans-4-Hydroxy-L-proline), EC 1.5.99.8
   trans-4-hydroxy-L-proline + FAD ⇌ L-1-Pyrroline-3-hydroxy-5-carboxylate + FADH2 + H+  (cytoplasm)

Subsystem: Arginine and proline metabolism